1-deoxy-D-xylulose 5-phosphate biosynthesis in Desulfobaculum bizertense DSM 18034

Class: Metabolic intermediate biosynthesis. Proteins placed by automatic annotation (unreviewed entries).

Sub-pathway: 1-deoxy-D-xylulose 5-phosphate from D-glyceraldehyde 3-phosphate and pyruvate
Step 1 of 1: 1-deoxy-D-xylulose-5-phosphate synthase (EC 2.2.1.7). Genes: dxs (SAMN02745702_02274, A0A1T4WHH2)
  D-glyceraldehyde 3-phosphate + pyruvate + H(+) = 1-deoxy-D-xylulose 5-phosphate + CO2 [RHEA:12605]
